IMP biosynthesis via de novo pathway in Sphingobium jiangsuense

Class: Purine metabolism. Proteins placed by automatic annotation (unreviewed entries).

Sub-pathway: IMP from 5-formamido-1-(5-phospho-D-ribosyl)imidazole-4-carboxamide
Step 1 of 1: IMP cyclohydrolase (EC 3.5.4.10); phosphoribosylaminoimidazolecarboxamide formyltransferase (EC 2.1.2.3). Genes: purH (GGR43_000244, A0A7W6BIX7)
  IMP + H2O = 5-formamido-1-(5-phospho-D-ribosyl)imidazole-4-carboxamide [RHEA:18445]
  (6R)-10-formyltetrahydrofolate + 5-amino-1-(5-phospho-beta-D-ribosyl)imidazole-4-carboxamide = 5-formamido-1-(5-phospho-D-ribosyl)imidazole-4-carboxamide + (6S)-5,6,7,8-tetrahydrofolate [RHEA:22192]

Sub-pathway: N(1)-(5-phospho-D-ribosyl)glycinamide from 5-phospho-alpha-D-ribose 1-diphosphate
Step 1 of 2: amidophosphoribosyltransferase (EC 2.4.2.14). Genes: purF (GGR43_001055, A0A7W6BKM9)
  5-phospho-beta-D-ribosylamine + L-glutamate + diphosphate = 5-phospho-alpha-D-ribose 1-diphosphate + L-glutamine + H2O [RHEA:14905]
Step 2 of 2: phosphoribosylamine--glycine ligase (EC 6.3.4.13). Genes: purD (GGR43_001095, A0A7W6BI74)
  5-phospho-beta-D-ribosylamine + glycine + ATP = N(1)-(5-phospho-beta-D-ribosyl)glycinamide + ADP + phosphate + H(+) [RHEA:17453]

Sub-pathway: N(2)-formyl-N(1)-(5-phospho-D-ribosyl)glycinamide from N(1)-(5-phospho-D-ribosyl)glycinamide (10-formyl THF route)
Step 1 of 1: phosphoribosylglycinamide formyltransferase 1 (EC 2.1.2.2). Genes: purN (GGR43_003208, A0A7W6FR91)
  N(1)-(5-phospho-beta-D-ribosyl)glycinamide + (6R)-10-formyltetrahydrofolate = N(2)-formyl-N(1)-(5-phospho-beta-D-ribosyl)glycinamide + (6S)-5,6,7,8-tetrahydrofolate + H(+) [RHEA:15053]

Sub-pathway: 5-amino-1-(5-phospho-D-ribosyl)imidazole from N(2)-formyl-N(1)-(5-phospho-D-ribosyl)glycinamide
Step 1 of 2: phosphoribosylformylglycinamidine synthase (EC 6.3.5.3). Genes: purL (GGR43_002377, A0A7W6BKF2), purS (GGR43_003477, A0A7W6BTW1)
  N(2)-formyl-N(1)-(5-phospho-beta-D-ribosyl)glycinamide + L-glutamine + ATP + H2O = 2-formamido-N(1)-(5-O-phospho-beta-D-ribosyl)acetamidine + L-glutamate + ADP + phosphate + H(+) [RHEA:17129]
Step 1 of 2: phosphoribosylformylglycinamidine synthase (EC 6.3.5.3); glutaminase (EC 3.5.1.2). Genes: purQ (GGR43_003476, A0A7W6BS18)
  N(2)-formyl-N(1)-(5-phospho-beta-D-ribosyl)glycinamide + L-glutamine + ATP + H2O = 2-formamido-N(1)-(5-O-phospho-beta-D-ribosyl)acetamidine + L-glutamate + ADP + phosphate + H(+) [RHEA:17129]
  L-glutamine + H2O = L-glutamate + NH4(+) [RHEA:15889]
Step 2 of 2: phosphoribosylformylglycinamidine cyclo-ligase (EC 6.3.3.1). Genes: purM (GGR43_003209, A0A7W6FR08)
  2-formamido-N(1)-(5-O-phospho-beta-D-ribosyl)acetamidine + ATP = 5-amino-1-(5-phospho-beta-D-ribosyl)imidazole + ADP + phosphate + H(+) [RHEA:23032]

Sub-pathway: 5-amino-1-(5-phospho-D-ribosyl)imidazole-4-carboxylate from 5-amino-1-(5-phospho-D-ribosyl)imidazole (N5-CAIR route)
Step 1 of 2: 5-(carboxyamino)imidazole ribonucleotide synthase (EC 6.3.4.18). Genes: purK (GGR43_004211, A0A7W6FS81)
  5-amino-1-(5-phospho-beta-D-ribosyl)imidazole + hydrogencarbonate + ATP = 5-carboxyamino-1-(5-phospho-D-ribosyl)imidazole + ADP + phosphate + 2 H(+) [RHEA:19317]
Step 2 of 2: 5-(carboxyamino)imidazole ribonucleotide mutase (EC 5.4.99.18). Genes: purE (GGR43_004212, A0A7W6FRX8)
  5-carboxyamino-1-(5-phospho-D-ribosyl)imidazole + H(+) = 5-amino-1-(5-phospho-D-ribosyl)imidazole-4-carboxylate [RHEA:13193]

Sub-pathway: 5-amino-1-(5-phospho-D-ribosyl)imidazole-4-carboxamide from 5-amino-1-(5-phospho-D-ribosyl)imidazole-4-carboxylate
Step 1 of 2: phosphoribosylaminoimidazolesuccinocarboxamide synthase (EC 6.3.2.6). Genes: purC (GGR43_003478, A0A7W6BPP1)
  5-amino-1-(5-phospho-D-ribosyl)imidazole-4-carboxylate + L-aspartate + ATP = (2S)-2-[5-amino-1-(5-phospho-beta-D-ribosyl)imidazole-4-carboxamido]succinate + ADP + phosphate + 2 H(+) [RHEA:22628]
Step 2 of 2: adenylosuccinate lyase (EC 4.3.2.2). Genes: GGR43_000212 (A0A7W6BKQ8)
  N(6)-(1,2-dicarboxyethyl)-AMP = fumarate + AMP [RHEA:16853]
  (2S)-2-[5-amino-1-(5-phospho-beta-D-ribosyl)imidazole-4-carboxamido]succinate = 5-amino-1-(5-phospho-beta-D-ribosyl)imidazole-4-carboxamide + fumarate [RHEA:23920]

Sub-pathway: formate from 10-formyl-5,6,7,8-tetrahydrofolate
Step 1 of 1: formyltetrahydrofolate deformylase (EC 3.5.1.10). Genes: purU (GGR43_002847, A0A7W6BJJ6), purU (GGR43_004277, A0A7W6BNQ6)
  (6R)-10-formyltetrahydrofolate + H2O = (6S)-5,6,7,8-tetrahydrofolate + formate + H(+) [RHEA:19833]
